A KEGG organism pathway
Organism: Melaminivora suipulveris (Prokaryotes > Bacteria > Betaproteobacteria > Melaminivora)
Projected from a reference pathway through KEGG orthologs, so not all of it need apply to this organism.

Reactions
  epsilon-Caprolactone => 6-Hydroxyhexanoic acid. epsilon-Caprolactone + H2O <=> 6-Hydroxyhexanoic acid (R03751, EC 3.1.1.83). Catalysed by epsilon-lactone hydrolase: C6568_17105.
  Adipyl-CoA => 5-Carboxy-2-pentenoyl-CoA. Adipyl-CoA + FAD <=> 5-Carboxy-2-pentenoyl-CoA + FADH2 (R06943, EC 1.3.99.-). Catalysed by acyl-CoA dehydrogenase: C6568_08330.
  5-Carboxy-2-pentenoyl-CoA => (3S)-3-Hydroxyadipyl-CoA. 5-Carboxy-2-pentenoyl-CoA + H2O <=> (3S)-3-Hydroxyadipyl-CoA (R06942, EC 4.2.1.17). Catalysed by enoyl-CoA hydratase: C6568_12030; 3-hydroxyacyl-CoA dehydrogenase / enoyl-CoA hydratase / 3-hydroxybutyryl-CoA epimerase: C6568_13675.
  (3S)-3-Hydroxyadipyl-CoA => 3-Oxoadipyl-CoA. (3S)-3-Hydroxyadipyl-CoA + NAD+ <=> 3-Oxoadipyl-CoA + NADH + H+ (R06941, EC 1.1.1.35). Catalysed by 3-hydroxyacyl-CoA dehydrogenase / enoyl-CoA hydratase / 3-hydroxybutyryl-CoA epimerase: C6568_13675.

Name of this pathway: Caprolactam degradation - Melaminivora suipulveris
KEGG pathway mela00930
Class: Metabolism > Xenobiotics biodegradation and metabolism
